# Homologous recombination - Rosistilla oblonga
KEGG pathway rol03440
Organism: Rosistilla oblonga (Prokaryotes > Bacteria > Planctomycetota > Rosistilla)
Projected from a reference pathway through KEGG orthologs, so not all of it need apply to this organism.
Class: Genetic Information Processing > Replication and repair

[Genes]
  recJ (CA51_11310): Single-stranded-DNA-specific exonuclease RecJ [K07462; EC 3.1.-.-]
  ssb (CA51_14860): Single-stranded DNA-binding protein [K03111]
  recO (CA51_41150): DNA repair protein RecO [K03584]
  recR (CA51_21560): Recombination protein RecR [K06187]
  recA (CA51_52710): Protein RecA [K03553]
  polA (CA51_30550): DNA polymerase I [K02335; EC 2.7.7.7]
  ruvA (CA51_05800): Holliday junction ATP-dependent DNA helicase RuvA [K03550]
  ruvB_1 (CA51_03740): Holliday junction ATP-dependent DNA helicase RuvB [K03551; EC 5.6.2.4]
  ruvB_2 (CA51_21130): Holliday junction ATP-dependent DNA helicase RuvB [K03551; EC 5.6.2.4]
  ruvC (CA51_08790): Crossover junction endodeoxyribonuclease RuvC [K01159; EC 3.1.21.10]
  recG (CA51_29410): ATP-dependent DNA helicase RecG [K03655; EC 5.6.2.4]
  dnaE (CA51_14690): DNA polymerase III subunit alpha [K02337; EC 2.7.7.7]
  dnaN (CA51_00020): DNA polymerase III subunit beta [K02338; EC 2.7.7.7]
  dnaX_2 (CA51_21540): DNA polymerase III subunit tau [K02343; EC 2.7.7.7]
  CA51_03080: DNA polymerase III subunit delta [K02340; EC 2.7.7.7]
  dnaX_1 (CA51_20150): DNA polymerase III subunit tau [K02341; EC 2.7.7.7]
  CA51_11090: DNA polymerase III subunit epsilon [K02342; EC 2.7.7.7]
  priA (CA51_03230): Primosomal protein N' [K04066; EC 5.6.2.4]
